Organism: Rattus norvegicus

Ligands in cell-cell communication lists:
- App (Amyloid-beta precursor protein): listed by ConnectomeDB2025; inferred from the human pair; PMID 22734645

Receptor: Lrp10